# RNA polymerase - Zobellella denitrificans
KEGG pathway zdf03020
Organism: Zobellella denitrificans (Prokaryotes > Bacteria > other Gammaproteobacteria > Zobellella)
The steps and any description are KEGG's general ones. This genome's genes are matched to them by orthology.
Class: Genetic Information Processing > Transcription

Genes
rpoB (AN401_01275): DNA-directed RNA polymerase subunit beta [K03043; EC 2.7.7.6]
AN401_01280: DNA-directed RNA polymerase subunit beta' [K03046; EC 2.7.7.6]
AN401_17700: DNA-directed RNA polymerase subunit alpha [K03040; EC 2.7.7.6]
rpoZ (AN401_00645): DNA-directed RNA polymerase subunit omega [K03060; EC 2.7.7.6]
